Organism: Paracoccus yeei. Proteins placed by automatic annotation (unreviewed entries).

Sub-pathway: IMP from 5-formamido-1-(5-phospho-D-ribosyl)imidazole-4-carboxamide
Step 1 of 1: IMP cyclohydrolase (EC 3.5.4.10); phosphoribosylaminoimidazolecarboxamide formyltransferase (EC 2.1.2.3). Genes: purH (A6J80_08400, A0A1V0GRE2)
  IMP + H2O = 5-formamido-1-(5-phospho-D-ribosyl)imidazole-4-carboxamide [RHEA:18445]
  (6R)-10-formyltetrahydrofolate + 5-amino-1-(5-phospho-beta-D-ribosyl)imidazole-4-carboxamide = 5-formamido-1-(5-phospho-D-ribosyl)imidazole-4-carboxamide + (6S)-5,6,7,8-tetrahydrofolate [RHEA:22192]

Sub-pathway: N(1)-(5-phospho-D-ribosyl)glycinamide from 5-phospho-alpha-D-ribose 1-diphosphate
Step 1 of 2: amidophosphoribosyltransferase (EC 2.4.2.14). Genes: purF (A6J80_18850, A0A1V0GWF3)
  5-phospho-beta-D-ribosylamine + L-glutamate + diphosphate = 5-phospho-alpha-D-ribose 1-diphosphate + L-glutamine + H2O [RHEA:14905]
Step 2 of 2: phosphoribosylamine--glycine ligase (EC 6.3.4.13). Genes: purD (A6J80_03770, A0A1V0GP38)
  5-phospho-beta-D-ribosylamine + glycine + ATP = N(1)-(5-phospho-beta-D-ribosyl)glycinamide + ADP + phosphate + H(+) [RHEA:17453]

Sub-pathway: N(2)-formyl-N(1)-(5-phospho-D-ribosyl)glycinamide from N(1)-(5-phospho-D-ribosyl)glycinamide (10-formyl THF route)
Step 1 of 1: phosphoribosylglycinamide formyltransferase 1 (EC 2.1.2.2). Genes: purN (A6J80_18855, A0A1V0GW92)
  N(1)-(5-phospho-beta-D-ribosyl)glycinamide + (6R)-10-formyltetrahydrofolate = N(2)-formyl-N(1)-(5-phospho-beta-D-ribosyl)glycinamide + (6S)-5,6,7,8-tetrahydrofolate + H(+) [RHEA:15053]

Sub-pathway: 5-amino-1-(5-phospho-D-ribosyl)imidazole from N(2)-formyl-N(1)-(5-phospho-D-ribosyl)glycinamide
Step 1 of 2: phosphoribosylformylglycinamidine synthase (EC 6.3.5.3). Genes: purS (A6J80_04850, A0A1V0GPM8), purL (A6J80_17770, A0A1V0GVU0)
  N(2)-formyl-N(1)-(5-phospho-beta-D-ribosyl)glycinamide + L-glutamine + ATP + H2O = 2-formamido-N(1)-(5-O-phospho-beta-D-ribosyl)acetamidine + L-glutamate + ADP + phosphate + H(+) [RHEA:17129]
Step 1 of 2: phosphoribosylformylglycinamidine synthase (EC 6.3.5.3); glutaminase (EC 3.5.1.2). Genes: purQ (A6J80_13715, A0A1V0GTX7)
  N(2)-formyl-N(1)-(5-phospho-beta-D-ribosyl)glycinamide + L-glutamine + ATP + H2O = 2-formamido-N(1)-(5-O-phospho-beta-D-ribosyl)acetamidine + L-glutamate + ADP + phosphate + H(+) [RHEA:17129]
  L-glutamine + H2O = L-glutamate + NH4(+) [RHEA:15889]
Step 2 of 2: phosphoribosylformylglycinamidine cyclo-ligase (EC 6.3.3.1). Genes: purM (A6J80_18860, A0A1V0GW91)
  2-formamido-N(1)-(5-O-phospho-beta-D-ribosyl)acetamidine + ATP = 5-amino-1-(5-phospho-beta-D-ribosyl)imidazole + ADP + phosphate + H(+) [RHEA:23032]

Sub-pathway: 5-amino-1-(5-phospho-D-ribosyl)imidazole-4-carboxylate from 5-amino-1-(5-phospho-D-ribosyl)imidazole (N5-CAIR route)
Step 1 of 2: 5-(carboxyamino)imidazole ribonucleotide synthase (EC 6.3.4.18). Genes: purK (A6J80_06235, A0A1V0GQR2)
  5-amino-1-(5-phospho-beta-D-ribosyl)imidazole + hydrogencarbonate + ATP = 5-carboxyamino-1-(5-phospho-D-ribosyl)imidazole + ADP + phosphate + 2 H(+) [RHEA:19317]
Step 2 of 2: 5-(carboxyamino)imidazole ribonucleotide mutase (EC 5.4.99.18). Genes: purE (A6J80_06240, A0A1V0GQF4)
  5-carboxyamino-1-(5-phospho-D-ribosyl)imidazole + H(+) = 5-amino-1-(5-phospho-D-ribosyl)imidazole-4-carboxylate [RHEA:13193]

Sub-pathway: 5-amino-1-(5-phospho-D-ribosyl)imidazole-4-carboxamide from 5-amino-1-(5-phospho-D-ribosyl)imidazole-4-carboxylate
Step 1 of 2: phosphoribosylaminoimidazolesuccinocarboxamide synthase (EC 6.3.2.6). Genes: purC (A6J80_04845, A0A1V0GPN7)
  5-amino-1-(5-phospho-D-ribosyl)imidazole-4-carboxylate + L-aspartate + ATP = (2S)-2-[5-amino-1-(5-phospho-beta-D-ribosyl)imidazole-4-carboxamido]succinate + ADP + phosphate + 2 H(+) [RHEA:22628]
Step 2 of 2: adenylosuccinate lyase (EC 4.3.2.2). Genes: A6J80_04400 (A0A1V0GPF1)
  N(6)-(1,2-dicarboxyethyl)-AMP = fumarate + AMP [RHEA:16853]
  (2S)-2-[5-amino-1-(5-phospho-beta-D-ribosyl)imidazole-4-carboxamido]succinate = 5-amino-1-(5-phospho-beta-D-ribosyl)imidazole-4-carboxamide + fumarate [RHEA:23920]

Sub-pathway: formate from 10-formyl-5,6,7,8-tetrahydrofolate
Step 1 of 1: formyltetrahydrofolate deformylase (EC 3.5.1.10). Genes: purU (A6J80_01640, A0A1V0GN07)
  (6R)-10-formyltetrahydrofolate + H2O = (6S)-5,6,7,8-tetrahydrofolate + formate + H(+) [RHEA:19833]

Pathway: IMP biosynthesis via de novo pathway (purine metabolism) in Paracoccus yeei.
